One subsystem of EMBL GEMs Oceanicola granulosus HTCC2516, a genome-scale metabolic model of Oceanicola granulosus HTCC2516: 20 reactions and 4 genes.
The model file names no subsystems; reactions are grouped by the subsystem or pathway that their identifiers have in BiGG, VMH, KEGG or MetaCyc, so a group may be only a fragment of its pathway.

reaction | equation | compartment | EC | gene rule | PMID
1,4-alpha-D-glucan transport via diffusion (extracellular to periplasm) irreversible | 1,4-alpha-D-glucan [extracellular space] → 1,4-alpha-D-glucan [periplasm] | several | 2.4.1.161 | - | -
Ketogluconate transport via diffusion  extracellular to periplasm | 2-Dehydro-D-gluconate [extracellular space] ⇌ 2-Dehydro-D-gluconate [periplasm] | several | - | - | -
4-hydroxybenzaldehyde transport via diffusion (extracellular to periplasm) | 4-Hydroxybenzaldehyde [extracellular space] ⇌ 4-Hydroxybenzaldehyde [periplasm] | several | - | WP_007253608.1 or WP_007256943.1 | -
4-Hydroxybenzoate transport (extracellular) | 4-Hydroxybenzoate [extracellular space] ⇌ 4-Hydroxybenzoate [periplasm] | several | - | WP_007253608.1 or WP_007256943.1 | -
Benzaldehyde transport via diffusion (Extra-organism to periplasm) | Benzaldehyde [periplasm] ⇌ Benzaldehyde [extracellular space] | several | - | WP_007253608.1 or WP_007256943.1 | -
CHOLS LPAREN ex RPAREN | Choline sulfate [extracellular space] ⇌ Choline sulfate [periplasm] | several | - | WP_083788597.1 | -
Fe-enterobactin transport via ton system (extracellular) | Fe-enterobactin [extracellular space] + H+ [periplasm] → H+ [cytosol] + Fe-enterobactin [periplasm] | several | - | - | -
Guanine transport via diffusion (extracellular to periplasm) | Guanine [extracellular space] ⇌ Guanine [periplasm] | several | - | WP_007253608.1 or WP_007256943.1 | -
4-hydroxyphenylacetate transport via diffusion (extracellular to periplasm) | 4-Hydroxyphenylacetate [extracellular space] ⇌ 4-Hydroxyphenylacetate [periplasm] | several | - | WP_007257081.1 | -
Isobutyrate transport via diffusion (extracellular to periplasm) | Isobutyrate [extracellular space] ⇌ Isobutyrate [periplasm] | several | - | WP_007253608.1 or WP_007256943.1 | -
KDO(2)-lipid IV A transport via vector (periplasm to extracellular) | KDO(2)-lipid IV(A) [periplasm] → KDO(2)-lipid IV(A) [extracellular space] | several | - | - | -
Maltohexaose transport via diffusion (extracellular to periplasm) irreversible | Maltohexaose [extracellular space] → Maltohexaose [periplasm] | several | - | - | -
MaltopentaoseMaltotriose transport via diffusion (extracellular to periplasm) irreversible | Maltopentaose [extracellular space] → Maltopentaose [periplasm] | several | - | - | -
MaltoseMaltotriose transport via diffusion (extracellular to periplasm) irreversible | Maltose [extracellular space] → Maltose [periplasm] | several | - | - | -
Maltotriose transport via diffusion (extracellular to periplasm) irreversible | Maltotriose [extracellular space] → Maltotriose [periplasm] | several | - | - | -
MaltotetraoseMaltotriose transport via diffusion (extracellular to periplasm) irreversible | Maltotetraose [extracellular space] → Maltotetraose [periplasm] | several | - | - | -
Oxalate:Formate antiporter (extracellular to periplasm) | Oxalate [extracellular space] ⇌ Oxalate [periplasm] | several | - | WP_007253608.1 or WP_007256943.1 | -
Salmochelin S4 Fe III transport via ton system extracellular | H+ [periplasm] + Salmochelin-S4-Fe-III [extracellular space] → H+ [cytosol] + Salmochelin-S4-Fe-III [periplasm] | several | - | - | -
Toluene  outer membrane porin transport | Toluene [extracellular space] ⇌ Toluene [periplasm] | several | - | WP_007253608.1 or WP_007256943.1 | -
Uridine transport via diffusion (extracellular to periplasm) | Uridine [extracellular space] ⇌ Uridine [periplasm] | several | - | - | -

Subsystem: Transport, Outer Membrane